Glutathione metabolism in Cupriavidus gilardii J11

Class: Sulfur metabolism. Proteins placed by automatic annotation (unreviewed entries).

Member: gamma-glutamyltransferase (EC 2.3.2.2); glutathione gamma-glutamate hydrolase (EC 3.4.19.13). Genes: L602_004900000160 (A0A562B741), L602_002400000400 (A0A562BK82)
  an N-terminal (5-L-glutamyl)-[peptide] + an alpha-amino acid = 5-L-glutamyl amino acid + an N-terminal L-alpha-aminoacyl-[peptide] [RHEA:23904]
  glutathione + H2O = L-cysteinylglycine + L-glutamate [RHEA:28807]
  an S-substituted glutathione + H2O = an S-substituted L-cysteinylglycine + L-glutamate [RHEA:59468]
Member: glutathione gamma-glutamate hydrolase (EC 3.4.19.13); gamma-glutamyltransferase (EC 2.3.2.2). Genes: L602_002100000760 (A0A562BM24)
  glutathione + H2O = L-cysteinylglycine + L-glutamate [RHEA:28807]
  an N-terminal (5-L-glutamyl)-[peptide] + an alpha-amino acid = 5-L-glutamyl amino acid + an N-terminal L-alpha-aminoacyl-[peptide] [RHEA:23904]
  an S-substituted glutathione + H2O = an S-substituted L-cysteinylglycine + L-glutamate [RHEA:59468]
Member: glutathione gamma-glutamate hydrolase (EC 3.4.19.13); gamma-glutamyltransferase (EC 2.3.2.2). Genes: L602_000800001260 (A0A562B1G7)
  glutathione + H2O = L-cysteinylglycine + L-glutamate [RHEA:28807]
  an S-substituted glutathione + H2O = an S-substituted L-cysteinylglycine + L-glutamate [RHEA:59468]
  an N-terminal (5-L-glutamyl)-[peptide] + an alpha-amino acid = 5-L-glutamyl amino acid + an N-terminal L-alpha-aminoacyl-[peptide] [RHEA:23904]
